EMBL GEMs Nocardia mexicana NBRC 108244: Glyoxylate Metabolism
Organism: Nocardia mexicana NBRC 108244
3 reactions and 4 genes.
The model file names no subsystems; reactions are grouped by the subsystem or pathway that their identifiers have in BiGG, VMH, KEGG or MetaCyc, so a group may be only a fragment of its pathway.

reaction | equation | compartment | EC | gene rule | PMID
GLXCL: Glyoxalate carboligase | 2 Glyoxylate + H+ → 2-Hydroxy-3-oxopropanoate + CO2 | cytosol | 4.1.1.47 | WP_068021351.1 | -
GLYCK: Glycerate kinase | ATP + (R)-Glycerate → 3-Phospho-D-glycerate + ADP + H+ | cytosol | 2.7.1.31 | WP_084519788.1 or WP_084520115.1 | -
GLYCLTDx: Glycolate dehydrogenase (NAD) | Glyoxylate + H+ + NADH → Glycolate + NAD+ | cytosol | 1.1.1.79 | WP_068026173.1 | -

Genes: WP_068021351.1, WP_084519788.1, WP_084520115.1, WP_068026173.1